A KEGG organism pathway
Organism: Metamycoplasma subdolum (Prokaryotes > Bacteria > Mycoplasmatota > Metamycoplasma)
Genes are placed on KEGG's reference pathway by orthology. The organism may not use every step.
Only part of this genome's gene assignments is listed here.

[Reactions]
- trans-3-Chloro-2-propene-1-ol => trans-3-Chloroallyl aldehyde. trans-3-Chloro-2-propene-1-ol + NAD+ <=> trans-3-Chloroallyl aldehyde + NADH + H+ (R05233, EC 1.1.1.1). Catalysed by alcohol dehydrogenase, propanol-preferring: adhP (R9C05_00980).
- cis-3-Chloro-2-propene-1-ol => cis-3-Chloroallyl aldehyde. cis-3-Chloro-2-propene-1-ol + NAD+ <=> cis-3-Chloroallyl aldehyde + NADH + H+ (R05234, EC 1.1.1.1). Catalysed by alcohol dehydrogenase, propanol-preferring: adhP.

The pathway described above: Chloroalkane and chloroalkene degradation - Metamycoplasma subdolum
KEGG pathway msud00625
Class: Metabolism > Xenobiotics biodegradation and metabolism
